7-cyano-7-deazaguanine biosynthesis in Shewanella canadensis

Class: Purine metabolism. Proteins placed by automatic annotation (unreviewed entries).

Member: 6-carboxytetrahydropterin synthase (EC 4.1.2.50). Genes: EKG38_23860 (A0A431WM00)
  7,8-dihydroneopterin 3'-triphosphate + H2O = 6-carboxy-5,6,7,8-tetrahydropterin + triphosphate + acetaldehyde + 2 H(+) [RHEA:27966]
Member: 7-carboxy-7-deazaguanine synthase (EC 4.3.99.3). Genes: queE (EKG38_18050, A0A3S0IL13)
  6-carboxy-5,6,7,8-tetrahydropterin + H(+) = 7-carboxy-7-carbaguanine + NH4(+) [RHEA:27974]
Member: 7-cyano-7-deazaguanine synthase (EC 6.3.4.20). Genes: queC (EKG38_18055, A0A431WQ36)
  7-carboxy-7-carbaguanine + NH4(+) + 2 ATP = 7-cyano-7-carbaguanine + 2 AMP + 2 diphosphate + 2 H(+) [RHEA:27982]
